Organism: Mus musculus (translated from human by orthology)
Evidence: text mining, prediction, high-throughput screens or automatic expansion of pathway diagrams; not curated as such by hand

Text-mined or predicted regulation:
1. Fos (Protein c-Fos) induces transcription of [this gene product] [GEREDB; PMID 7568884, 7777163, 9037530, 9089206, 9116798, 9473689]
2. Jun (Transcription factor Jun) induces transcription of [this gene product] [ExTRI, GEREDB, RegNetwork, TRED, DoRothEA confidence D; PMID 8840008, 9037530, 9473689]
3. Deaf1 (Deformed epidermal autoregulatory factor 1 homolog) induces transcription of [this gene product] [GEREDB; PMID 9773984]
4. Neurod1 (Neurogenic differentiation factor 1) induces transcription of [this gene product] [GEREDB; PMID 18721803]
5. Neurod2 (Neurogenic differentiation factor 2) induces transcription of [this gene product] [GEREDB; PMID 18721803]
6. Neurod6 (Neurogenic differentiation factor 6) induces transcription of [this gene product] [GEREDB; PMID 18721803]
7. Ptf1a (Pancreas transcription factor 1 subunit alpha) induces transcription of [this gene product] [GEREDB; PMID 18721803]
8. Sp1 induces transcription of [this gene product] [ExTRI; PMID 22698692]
9. Transcription factors without a cited paper, each regulates transcription of [this gene product]: Cebpa, Ctcf, Egr1, Esr1, Foxa1, Mitf, Stat1 [PAZAR, DoRothEA confidence D]

Target: Pdyn
Identifier: A2ANF0